Polypeptide chain elongation in Arthrobacter ulcerisalmonis

Class: Protein biosynthesis. Proteins placed by automatic annotation (unreviewed entries).

Other members. Genes: efp (PSET11_02679, A0A3P5XQ41)
